# Photosynthesis > photophosphorylation > chlororespiration > NADH dehydrogenase-like (NDH) complex > subcomplex A > component NdhO

Organism: Eucalyptus grandis
Source: MapMan bin assignment (PLAZA 5.0)

Genes assigned to this bin (1):
- Eucgr.I00205

Identifier: 1.1.8.1.2.8
Parent bin: Photosynthesis > photophosphorylation > chlororespiration > NADH dehydrogenase-like (NDH) complex > subcomplex A
